Organism: Mesoplasma syrphidae. Proteins placed by automatic annotation (unreviewed entries).

Other members. Genes: efp (CXP39_02330, A0A2K9BZ33)

Pathway: polypeptide chain elongation (protein biosynthesis) in Mesoplasma syrphidae.
